S-adenosyl-L-methionine biosynthesis in Neoroseomonas marina

Class: Amino-acid biosynthesis. Proteins placed by automatic annotation (unreviewed entries).

Sub-pathway: S-adenosyl-L-methionine from L-methionine
Step 1 of 1: methionine adenosyltransferase (EC 2.5.1.6). Genes: metK (GWK16_08495, A0A848EB70)
  L-methionine + ATP + H2O = S-adenosyl-L-methionine + phosphate + diphosphate [RHEA:21080]
